Oxidative phosphorylation - Thiohalobacter sp. COW1
KEGG pathway thic00190
Organism: Thiohalobacter sp. COW1 (Prokaryotes > Bacteria > other Gammaproteobacteria > Thiohalobacter)
Genes are placed on KEGG's reference pathway by orthology. The organism may not use every step.
Only part of this genome's gene assignments is listed here.
Class: Metabolism > Energy metabolism

[Reactions]
  Succinate + Quinone => Fumarate + Hydroquinone. Quinone + Succinate <=> Hydroquinone + Fumarate (R02164, EC 1.3.5.1). Catalysed by succinate dehydrogenase flavoprotein subunit: sdhA (TspCOW1_05100); succinate dehydrogenase iron-sulfur subunit: sdhB (TspCOW1_05110).
  Ubiquinone + NADH + H+ => Ubiquinol + NAD+. Ubiquinone + NADH + H+ + 4 H+ <=> Ubiquinol + NAD+ + 4 H+ (R11945, EC 7.1.1.2). Catalysed by NADH-quinone oxidoreductase subunit A: nuoA (TspCOW1_09530); NADH-quinone oxidoreductase subunit B: nuoB1 (TspCOW1_09520); NADH-quinone oxidoreductase subunit C: nuoC (TspCOW1_09510); NADH-quinone oxidoreductase subunit D: nuoD (TspCOW1_09500); NADH-quinone oxidoreductase subunit E: nuoE (TspCOW1_09490); NADH-quinone oxidoreductase subunit F: nuoF (TspCOW1_09480); NADH-quinone oxidoreductase subunit G: nuoG (TspCOW1_09470); NADH-quinone oxidoreductase subunit H: nuoH (TspCOW1_09460); NADH-quinone oxidoreductase subunit I: nuoI (TspCOW1_09450); NADH-quinone oxidoreductase subunit J: nuoJ (TspCOW1_09440); NADH-quinone oxidoreductase subunit K: nuoK (TspCOW1_09430); NADH-quinone oxidoreductase subunit L: nuoL (TspCOW1_09420); NADH-quinone oxidoreductase subunit M: nuoM (TspCOW1_09410); NADH-quinone oxidoreductase subunit N: nuoN (TspCOW1_09400).

[Other genes on the map]
  ccoN (TspCOW1_23530): cytochrome c oxidase, cbb3-type subunit I [K00404; EC 7.1.1.9]
  TspCOW1_26880: cytochrome c oxidase, cbb3-type subunit I [K00404; EC 7.1.1.9]
  ccoO1 (TspCOW1_23520): cytochrome c oxidase cbb3-type subunit II [K00405]
  fixO2 (TspCOW1_26890): cytochrome c oxidase cbb3-type subunit II [K00405]
  TspCOW1_23500: Cbb3-type cytochrome c oxidase subunit [K00406]
  petA (TspCOW1_32750): ubiquinol-cytochrome c reductase iron-sulfur subunit [K00411; EC 7.1.1.8]
  TspCOW1_15530: cytochrome bd-I ubiquinol oxidase subunit I [K00425; EC 7.1.1.7]
  cydB (TspCOW1_15520): cytochrome d ubiquinol oxidase subunit II [K00426; EC 7.1.1.7]
  ppk (TspCOW1_32610): polyphosphate kinase [K00937; EC 2.7.4.1]
  ppa (TspCOW1_19330): inorganic pyrophosphatase [K01507; EC 3.6.1.1]
  atpB (TspCOW1_25070): F-type H+-transporting ATPase subunit a [K02108]
  atpF (TspCOW1_25050): F-type H+-transporting ATPase subunit b [K02109]
  TspCOW1_25060: hypothetical protein [K02110]
  atpA2 (TspCOW1_25030): ATP synthase subunit alpha 2 [K02111; EC 7.1.2.2, 7.2.2.1]
  atpD (TspCOW1_25010): ATP synthase subunit beta [K02112; EC 7.1.2.2, 7.2.2.1]
  atpH (TspCOW1_25040): F-type H+-transporting ATPase subunit delta [K02113]
  atpC (TspCOW1_25000): F-type H+-transporting ATPase subunit epsilon [K02114]
  atpG (TspCOW1_25020): F-type H+-transporting ATPase subunit gamma [K02115]
  TspCOW1_06330: ATP synthase subunit A [K02117; EC 7.1.2.2, 7.2.2.1]
  TspCOW1_06320: V-type ATP synthase subunit B [K02118]
  TspCOW1_06370: hypothetical protein [K02123]
  cyoE (TspCOW1_26870): protoheme IX farnesyltransferase [K02257; EC 2.5.1.141]
  ctaG (TspCOW1_26820): cytochrome c oxidase assembly protein subunit 11 [K02258]
  ctaA (TspCOW1_21930): heme A synthase [K02259; EC 1.17.99.9]
  coxA (TspCOW1_26810): cytochrome c oxidase subunit 1 [K02274; EC 7.1.1.9]
  TspCOW1_30070: hypothetical protein [K02274; EC 7.1.1.9]
  coxB (TspCOW1_26800): cytochrome c oxidase subunit 2 [K02275; EC 7.1.1.9]
  TspCOW1_30060: hypothetical protein [K02275; EC 7.1.1.9]
  cox3 (TspCOW1_26830): cytochrome c oxidase subunit III [K02276; EC 7.1.1.9]
  ndh (TspCOW1_06920): NADH dehydrogenase [K03885; EC 1.6.5.9]

[Modules complete in this genome]
  Cytochrome c oxidase, cbb3-type (M00156)
  NADH:quinone oxidoreductase, prokaryotes (M00144)
  Succinate dehydrogenase, prokaryotes (M00149)
  Cytochrome bc1 complex respiratory unit (M00151)
  Cytochrome c oxidase, prokaryotes (M00155)
  F-type ATPase, prokaryotes and chloroplasts (M00157)
